Amino acids and related molecules in Clavibacter michiganensis subsp sepedonicus ATCC 33113
Subsystem of EMBL GEMs Clavibacter michiganensis subsp sepedonicus ATCC 33113, a genome-scale metabolic model of Clavibacter michiganensis subsp sepedonicus ATCC 33113. It holds 3 reactions and 3 genes.
The model file names no subsystems; reactions are grouped by the subsystem or pathway that their identifiers have in BiGG, VMH, KEGG or MetaCyc, so a group may be only a fragment of its pathway.

1. Arginase, EC 3.5.3.1
   L-Arginine + H2O => Urea + L Ornithine  (cytosol)
   Genes: WP_012298833.1

2. Ornithine transaminase, EC 2.6.1.13
   2-Oxoglutarate + L Ornithine => L-Glutamate + L-Glutamate 5-semialdehyde  (cytosol)
   Genes: WP_041464825.1

3. Gamma glutamyltransferase, EC 3.4.19, 3.4.19.13
   Reduced glutathione + H2O <=> Cys-Gly + L-Glutamate  (extracellular space)
   Genes: WP_041464480.1

Genes: WP_012298833.1, WP_041464480.1, WP_041464825.1